MapMan bin: Cell wall organisation
Species: Brassica napus
Database: MapMan bin assignment (PLAZA 5.0)
Identifier: 21
Child terms with annotated genes: Cell wall organisation > cellulose (162); Cell wall organisation > Casparian strip formation (35); Cell wall organisation > hemicellulose (366); Cell wall organisation > pectin (606); Cell wall organisation > cell wall proteins (346); Cell wall organisation > cell wall hydroxycinnamic acids (2); Cell wall organisation > lignin (141); Cell wall organisation > callose (40); Cell wall organisation > sporopollenin (44); Cell wall organisation > cutin and suberin (233)

Cell wall organisation > cellulose (162):
A01p00330 A01p05960 A01p15580 A01p18250 A01p21530 A01p34220 A01p37410 A02p03130 A02p04180 A02p13270 A02p17370 A02p17380 A02p22400 A02p24610 A02p36870 A02p37130 A02p41290 A02p43450 A03p02200 A03p04300 A03p07260 A03p08360 A03p23420 A03p27500 A03p29170
A03p29260 A03p41830 A03p46630 A03p46660 A03p51520 A03p55160 A03p61360 A04p16640 A04p31620 A05p02520 A05p20820 A05p21630 A05p38370 A05p40200 A05p45090 A06p06450 A06p12770 A06p31540 A06p39540 A06p39810 A06p40740 A06p47520 A07p14150 A07p28000 A07p30990
A07p37130 A07p37670 A07p44060 A08p03220 A08p06080 A08p20530 A08p31270 A08p34340 A08p36260 A09p01740 A09p04240 A09p04760 A09p07150 A09p08810 A09p14340 A09p14730 A09p38500 A09p41550 A09p43290 A09p50140 A09p57750 A09p68520 A10p04550 A10p06770 A10p07750
A10p08750 A10p23340 A10p28770 C01p00470 C01p06570 C01p19530 C01p23250 C01p26880 C01p43610 C01p47320 C02p02200 C02p07850 C02p21450 C02p29050 C02p35970 C02p38850 C02p42090 C02p55920 C02p56130 C02p61260 C02p63210 C02p63540 C03p02540 C03p04750 C03p08340
C03p09750 C03p20010 C03p27940 C03p33180 C03p35230 C03p35330 C03p51210 C03p61420 C04p02980 C04p51190 C04p69050 C05p04210 C05p07850 C05p15080 C05p22440 C05p23840 C05p26200 C05p34220 C05p35290 C05p36370 C05p59280 C06p00330 C06p01540 C06p03530 C06p31250
C06p35990 C06p44800 C06p45460 C06p52780 C07p00500 C07p20820 C07p26650 C07p37180 C07p38330 C07p38730 C07p44700 C07p44730 C07p46460 C07p49970 C07p53500 C07p59210 C08p02260 C08p06860 C08p10190 C08p13190 C08p17570 C08p25280 C08p32510 C08p40970 C08p53130
C09p01810 C09p04480 C09p05160 C09p08000 C09p08010 C09p10110 C09p17260 C09p17830 C09p38730 C09p61480 C09p69110 C09p75590

Cell wall organisation > Casparian strip formation (35):
A02p08370 A03p07090 A03p12690 A03p19930 A03p26660 A03p37160 A04p20920 A04p21760 A04p27640 A05p09700 A05p09710 A05p37780 A06p04900 A07p19170 A08p35460 A09p62420 A10p23580 BNapus_Darmor_BZH_scaffold_145p00110 C02p14090 C03p08070 C03p14890 C03p23330 C03p31930 C03p45010 C04p12080
C04p12090 C04p22420 C04p56720 C04p57870 C04p65150 C05p05790 C05p56400 C08p03350 C08p45980 C09p49480

Cell wall organisation > hemicellulose (366):
C01p30420, C05p21020, A07p36680, C09p03820, A07p20730, A02p03860, C06p45680, C01p24800, C07p17730, A07p34410, C06p44080, C09p11840, A02p14530, A07p29430, C04p16140, A07p37800, C05p22780, C07p29550, C09p60180, A09p15500, C03p47340, A08p29880, A08p34440, C01p04540, BNapus_Darmor_BZH_scaffold_118p00060,
C08p46050, A03p19630, A08p26280, C06p44610, C03p69620, A07p20180, A03p19120, C08p49150, C07p35470, A01p35800, C07p24470, A01p01740, C03p38020, A04p27110, C06p42150, C09p00830, C08p53180, A09p57190, A03p47900, C08p20860, C09p12720, C01p07420, C05p23340, C06p43970, C05p09830,
C07p17670, A10p18090, C08p16510, A07p22720, A03p00190, C06p28330, BNapus_Darmor_BZH_scaffold_146p00030, A06p28500, C03p42060, C03p64660, C05p10100, A09p28600, C09p69080, C04p07050, A09p56160, C07p45880, A09p62480, BNapus_Darmor_BZH_scaffold_273p00110, C08p46060, C03p74380, A09p32630, C05p32390, A03p56970, C08p16490, C08p37420,
A07p00080, A05p38230, A04p30710, A05p11240, A06p32870, A04p28370, A09p41180, C05p06380, A03p00040, A08p28670, A04p20200, C04p46480, A05p44130, A03p01360, A09p00200, A09p18310, A05p08380, A04p25420, C01p05320, C08p46040, C02p23570, A04p12720, C05p52220, A08p20660, A07p13460,
C05p63760, C06p23240, C06p06750, A09p65630, C06p33390, C06p13160, A10p22330, A07p11740, C07p55100, A04p00560, C08p42050, A01p04920, C08p13050, A05p24310, A07p29450, C07p37360, C03p12500, C07p00710, A10p01060, C02p54680, C07p58780, A09p40710, A03p54760, C09p22800, C02p34290,
A03p39070, C05p39160, A06p45990, C03p25040, A02p02850, A07p26030, A09p10720, A08p26170, A09p54590, C03p26780, A03p00340, A04p08710, C02p08660, A09p65210, C08p21270, A08p32100, A08p34870, C08p46030, A09p19270, C08p31310, A06p10070, C09p38300, C09p18750, C08p16500, A01p19740,
C06p42090, C03p86730, C04p55910, C03p00340, C09p15260, A05p19490, A04p28160, C05p57270, A06p43260, A08p32090, A07p34950, A06p17520, C08p12390, C04p17210, C07p33720, C04p66630, C04p14570, C04p62560, C07p62570, C04p68120, A09p68570, C06p48540, A03p34600, A05p27500, A05p09020,
C01p45570, A05p30960, C05p16940, A09p33460, A09p01950, C03p00500, C05p42640, A01p24400, C08p40190, A10p18260, C09p53900, C04p65540, C05p01090, A07p43100, A07p00350, A07p40190, A07p14840, C08p19360, C03p44530, A02p24520, A09p54530, C01p01910, C04p14580, C02p07470, A06p10090,
C09p35680, C02p00210, C07p20050, C05p46910, C08p16480, C03p33710, A09p09980, C03p59600, A06p10100, C01p43070, C03p37820, C07p21790, A06p08280, C02p24920, C02p11170, A06p05300, A09p48950, C02p39370, A09p62470, C08p39130, A02p21120, C08p31320, A06p14790, C02p38750, C09p60830,
C07p53120, C06p18850, A06p10080, A07p18640, C05p11860, A08p02610, A01p26680, A03p36810, A04p21340, A05p24200, C04p11150, C03p42800, C07p37380, C07p08440, A09p48940, C04p57260, A08p32080, A06p43250, A03p20270, A08p28930, C05p00570, A04p29350, A08p17680, A07p05290, C04p30470,
C07p00230, A05p18450, A09p62500, A05p06120, C03p08830, C08p37500, C09p53650, C05p17680, A06p02360, C05p63600, A09p03620, A03p31030, A10p22880, C09p31120, A01p06660, C08p49710, A07p37050, C03p00180, A03p07610, C08p10030, A09p43030, A09p62490, C03p22890, C05p11890, C03p65270,
C04p10370, A06p10050, A06p42000, A07p13440, C06p19680, A06p15430, C04p63740, C09p73170, A06p21650, C06p51750, A10p00540, A04p26340, A02p15170, A07p36570, C07p48060, A03p50010, A05p41490, C06p36200, A09p58750, A03p22590, A03p60890, C05p07650, A02p24790, C03p22340, C06p14650,
C04p64620, A10p28750, C05p20390, A09p28150, C05p11870, A03p35200, A07p17500, A06p10060, C05p60690, C04p42470, A08p32070, A09p30290, C03p01700, C05p11880, A05p08750, A05p13200, A03p65470, A06p28930, C06p37540, C08p12380, A02p18470, A05p34480, A03p21190, C06p33360, A03p10860,
C02p30600, A09p03590, C05p60990, C07p25430, A05p12510, A07p16740, C05p01400, A07p31950, A09p42760, C08p24910, BNapus_Darmor_BZH_scaffold_38p00430, A06p08500, C07p33710, C04p64540, A06p40650, C05p57050, C06p41360, A03p10960, C05p38030, A01p04170, A10p14970, C04p10870, C09p03850, A03p31180, C03p73780,
A05p41750, C09p02040, A10p01430, C06p12210, A05p43980, A07p11700, C03p90220, A10p32350, C09p24270, A05p11250, C03p12620, A01p33700, A05p25170, A09p12870, A03p27920, A06p40620

Cell wall organisation > pectin (606):
A01p02460 A01p03550 A01p04960 A01p11360 A01p11370 A01p11840 A01p11850 A01p11920 A01p13420 A01p14660 A01p16090 A01p17420 A01p24590 A01p24860 A01p25890 A01p27520 A01p27730 A01p27810 A01p28720 A01p28730 A01p31070 A01p37050 A01p37120 A01p37540 A01p39360
A01p39380 A01p39410 A01p39830 A01p41510 A01p41520 A01p41530 A01p42320 A02p00140 A02p00170 A02p00850 A02p05770 A02p08900 A02p09530 A02p09600 A02p11110 A02p12300 A02p14470 A02p20100 A02p22860 A02p29010 A02p31370 A02p33080 A02p35450 A02p36330 A02p37920
A02p38030 A02p40850 A02p43010 A02p43370 A03p01390 A03p02010 A03p02020 A03p03250 A03p04220 A03p07330 A03p09960 A03p13110 A03p16130 A03p18610 A03p18790 A03p19410 A03p21490 A03p22710 A03p24480 A03p25140 A03p25820 A03p26370 A03p26920 A03p26930 A03p28020
A03p29790 A03p29810 A03p31370 A03p31390 A03p31940 A03p32030 A03p32610 A03p32870 A03p34230 A03p34360 A03p34510 A03p34900 A03p35580 A03p35950 A03p36710 A03p36720 A03p38740 A03p38750 A03p40050 A03p43440 A03p46000 A03p47290 A03p47350 A03p47420 A03p49420
A03p52270 A03p52290 A03p55510 A03p56490 A03p61910 A03p63230 A03p66180 A04p00710 A04p00730 A04p01270 A04p02310 A04p04590 A04p05160 A04p06630 A04p08480 A04p08850 A04p16260 A04p25310 A04p25970 A04p28080 A04p29480 A04p30700 A04p31830 A04p33710 A04p34780
A04p34990 A05p00370 A05p00770 A05p00900 A05p02590 A05p03530 A05p07450 A05p09150 A05p10640 A05p11960 A05p17870 A05p17880 A05p18730 A05p21240 A05p25000 A05p25010 A05p29960 A05p32670 A05p35090 A05p35670 A05p39560 A05p40300 A05p41180 A05p41280 A05p41920
A05p42150 A05p45130 A06p00750 A06p01270 A06p03680 A06p04550 A06p09500 A06p09510 A06p16110 A06p17980 A06p18530 A06p20280 A06p22620 A06p28110 A06p29910 A06p30430 A06p31310 A06p31370 A06p32680 A06p34680 A06p36040 A06p36890 A06p37050 A06p37250 A06p38380
A06p40140 A06p41200 A06p41880 A06p43530 A06p45020 A06p47010 A06p48970 A07p04080 A07p04150 A07p04380 A07p05030 A07p07580 A07p08430 A07p11400 A07p11800 A07p16180 A07p16190 A07p19030 A07p21420 A07p22230 A07p22330 A07p24590 A07p25520 A07p25890 A07p26460
A07p26470 A07p27110 A07p30010 A07p31090 A07p32410 A07p32780 A07p33760 A07p34310 A07p36750 A07p41170 A07p43290 A07p43660 A08p01840 A08p01870 A08p05340 A08p06670 A08p10010 A08p11060 A08p12170 A08p14310 A08p14320 A08p14610 A08p14660 A08p15570 A08p15700
A08p17730 A08p21370 A08p25740 A08p29620 A08p32130 A08p33490 A08p34500 A08p36760 A08p37560 A09p00330 A09p01380 A09p01750 A09p01760 A09p01790 A09p03390 A09p03970 A09p04680 A09p04790 A09p05470 A09p05740 A09p08160 A09p08720 A09p09190 A09p15060 A09p17590
A09p18620 A09p18650 A09p18870 A09p23930 A09p37830 A09p41570 A09p46180 A09p47910 A09p50370 A09p51410 A09p52900 A09p53170 A09p54140 A09p54240 A09p57860 A09p58090 A09p67500 A09p67730 A10p01360 A10p01470 A10p03110 A10p07090 A10p09390 A10p09400 A10p10870
A10p12840 A10p19310 A10p19680 A10p20000 A10p20460 A10p23280 A10p24020 A10p26570 A10p27020 A10p27680 A10p27690 A10p27710 A10p27940 A10p29160 A10p29170 A10p31130 A10p31160 A10p31340 A10p32280 BNapus_Darmor_BZH_scaffold_117p00110 BNapus_Darmor_BZH_scaffold_119p00180 BNapus_Darmor_BZH_scaffold_133p00190 BNapus_Darmor_BZH_scaffold_208p00200 BNapus_Darmor_BZH_scaffold_38p02180 BNapus_Darmor_BZH_scaffold_64p00100
BNapus_Darmor_BZH_scaffold_97p00250 C01p02660 C01p03840 C01p05410 C01p05860 C01p10240 C01p13370 C01p13380 C01p14050 C01p14160 C01p16220 C01p18160 C01p20080 C01p21940 C01p30670 C01p30680 C01p31070 C01p35480 C01p36370 C01p36380 C01p39590 C01p46950 C01p46980 C01p47000 C01p47560
C01p49220 C01p50240 C01p50280 C01p50830 C02p03110 C02p03120 C02p04050 C02p04080 C02p04870 C02p07500 C02p10460 C02p14830 C02p15870 C02p16000 C02p18430 C02p18710 C02p20420 C02p23420 C02p33920 C02p36680 C02p40390 C02p46110 C02p48710 C02p50870 C02p54150
C02p55300 C02p56890 C02p57120 C02p57230 C02p60750 C02p62950 C02p63460 C03p01730 C03p01960 C03p02360 C03p02370 C03p03680 C03p04670 C03p07930 C03p08450 C03p08520 C03p11530 C03p15330 C03p19000 C03p21710 C03p21950 C03p22650 C03p25440 C03p26920 C03p29170
C03p29970 C03p30760 C03p31630 C03p32290 C03p32310 C03p33800 C03p36060 C03p38280 C03p38300 C03p38960 C03p39050 C03p39700 C03p40000 C03p41620 C03p41830 C03p41970 C03p42470 C03p43220 C03p43590 C03p44340 C03p44350 C03p46880 C03p46890 C03p48590 C03p53390
C03p57460 C03p61550 C03p61670 C03p62630 C03p63450 C03p65740 C03p71480 C03p74950 C03p81900 C03p81930 C03p82720 C03p82820 C03p83980 C03p86780 C03p90950 C03p91000 C04p00290 C04p00930 C04p01050 C04p04110 C04p06110 C04p08910 C04p11320 C04p11370 C04p13740
C04p15510 C04p22920 C04p26170 C04p30810 C04p30830 C04p31620 C04p31830 C04p31840 C04p33660 C04p37820 C04p40080 C04p42220 C04p42730 C04p50760 C04p62370 C04p63260 C04p66800 C04p68110 C04p69240 C04p70050 C04p71440 C04p72550 C04p72890 C05p01340 C05p01440
C05p02880 C05p03630 C05p11220 C05p11230 C05p18440 C05p22400 C05p27050 C05p30860 C05p35840 C05p38850 C05p42800 C05p45200 C05p49370 C05p53050 C05p54080 C05p58590 C05p59380 C05p60390 C05p60500 C05p61170 C05p61360 C05p61540 C05p61560 C06p01180 C06p04510
C06p08750 C06p09610 C06p14350 C06p15370 C06p15380 C06p21030 C06p22290 C06p22420 C06p25720 C06p26010 C06p27490 C06p28140 C06p28850 C06p28860 C06p29850 C06p34430 C06p36120 C06p38340 C06p38990 C06p40180 C06p42270 C06p43170 C06p44230 C06p49590 C06p51970
C06p52340 C07p00250 C07p05020 C07p06500 C07p07000 C07p11340 C07p13140 C07p17180 C07p23610 C07p23640 C07p27560 C07p31160 C07p33330 C07p35640 C07p36470 C07p38000 C07p39870 C07p41220 C07p41390 C07p41610 C07p42530 C07p43810 C07p45420 C07p47450 C07p50700
C07p53780 C07p54710 C07p59560 C07p60870 C07p61640 C07p61660 C07p63670 C08p00250 C08p01380 C08p05630 C08p07770 C08p12970 C08p14440 C08p16460 C08p16680 C08p24220 C08p24740 C08p28430 C08p30150 C08p33040 C08p34210 C08p35670 C08p35940 C08p37020 C08p37110
C08p41100 C08p41340 C08p45750 C08p48140 C08p51780 C08p52060 C09p00590 C09p01480 C09p01820 C09p01830 C09p01840 C09p03610 C09p04190 C09p04990 C09p05190 C09p05950 C09p06340 C09p09220 C09p09850 C09p10720 C09p21900 C09p23230 C09p23270 C09p23650 C09p30820
C09p31160 C09p40780 C09p43210 C09p44750 C09p44760 C09p46550 C09p55490 C09p55940 C09p56000 C09p56470 C09p57090 C09p61370 C09p62040 C09p62490 C09p65360 C09p65720 C09p66340 C09p66710 C09p67740 C09p67750 C09p67800 C09p68040 C09p69540 C09p69550 C09p69560
C09p71730 C09p71770 C09p71980 C09p72580 C09p73120 C09p75630

Cell wall organisation > cell wall proteins (346):
A05p00380, C02p03870, A08p18680, A03p67950, A03p57960, A06p36260, C05p11120, A03p42830, A07p13550, A03p27180, C07p37930, A04p30350, A01p12410, C04p22010, A04p00580, A04p35220, A04p18770, C09p47820, A05p37630, A04p07060, C03p62190, A10p20870, A02p15920, C04p03320, A07p24190,
C04p38310, A03p02710, C05p56210, A05p08320, A04p11980, C01p12660, A09p55710, C04p36870, A10p12990, C04p24390, C04p71590, C01p24730, A02p09520, C08p19430, A06p15520, C07p58560, C02p63130, C01p41710, A10p33360, C09p19770, C04p00300, A09p16260, A03p62510, A09p53130, C01p00060,
C07p63770, A02p26850, C02p00850, C03p53800, A10p10850, C03p27070, A07p04910, A09p13310, A03p11110, C08p15150, A09p69400, C08p29750, A03p44420, C07p38250, A07p18000, A09p54550, C03p88030, C01p28300, C04p54060, A06p29290, C09p37940, A08p03900, C02p03810, A03p31130, A03p50190,
BNapus_Darmor_BZH_scaffold_162p00080, A09p40190, C06p10220, C09p53350, A05p06760, C09p04140, C03p38520, C04p30500, A03p43680, C06p28360, C03p34090, C05p10670, C04p13130, A03p28410, A06p30990, A10p30900, A05p26070, A04p04440, A05p01820, C03p05100, A09p48500, C06p33110, A07p25260, C04p30510, C01p34300,
C05p51800, C03p34350, C03p50010, A05p25920, C09p37700, C02p56610, A01p32550, A04p02530, A08p28040, A05p00100, A08p37700, A09p56290, BNapus_Darmor_BZH_scaffold_78p00070, C09p15810, C08p47750, A07p40460, A09p64130, C03p69850, A06p27990, C04p40650, C09p43190, A03p01050, A08p27750, C03p37940, A06p00300,
A03p19790, A01p22740, A06p47440, A03p13840, C05p40300, A01p06180, C01p24890, C04p57660, C03p03430, C02p02270, C03p92560, A07p19420, C08p20010, C09p46710, A02p36280, C07p33650, A02p43260, C05p40470, C07p19970, C04p30490, C08p22540, C04p45630, A02p03090, C06p25490, C03p55050,
A01p32420, A01p19960, C04p72880, A09p47540, A01p26890, A09p57550, C01p01660, BNapus_Darmor_BZH_scaffold_146p00150, A02p09190, A03p03030, A06p43300, C01p06810, C06p32840, C07p60090, A03p11070, C03p72110, A03p32390, C05p63590, A05p05500, C01p41500, BNapus_Darmor_BZH_scaffold_149p00180, A07p35870, A03p00590, A04p14000, A05p36840,
C08p39240, C04p07910, A03p65140, A03p28200, A03p31540, C02p63280, A07p13350, A04p35130, C07p00160, A04p05580, C01p45000, C05p23670, C08p35830, C03p32670, A07p15890, A04p21570, C02p15860, A06p39900, C03p03140, C03p26290, C04p33950, C07p48310, A04p34980, C06p48830, C06p11290,
A06p19770, A03p39260, C04p37950, C01p25430, C02p00410, C01p31330, A08p33060, C05p55290, A05p04490, A10p29990, C09p70400, A01p19660, C04p68430, C09p66930, C04p67480, C03p61970, A01p04410, A03p50260, A02p33220, A01p35470, A08p32780, A09p40510, A04p21970, A05p43970, C02p04450,
C04p64420, C04p64860, C06p26980, C02p15360, A08p29460, A06p14480, C03p00860, A09p57070, C08p38710, C03p65890, C09p57760, A07p29220, C07p48360, C03p01360, A10p27140, C03p64180, C06p40300, C03p39450, C01p52520, A01p25100, C03p56680, C05p22930, A02p11130, A03p22220, A01p10710,
C05p17760, C03p23080, C05p02220, A08p00770, A04p00590, A02p36550, A03p37750, C08p40090, C07p56080, C09p74270, C03p16290, A09p20920, A05p34040, C02p51120, C04p49830, C01p15000, A04p16970, A03p22820, A04p31040, A06p40180, A08p29820, C03p86200, C08p15500, C02p26400, C04p00020,
C02p07780, A09p03910, A10p02400, A06p09070, C03p47650, A04p27350, A04p15560, BNapus_Darmor_BZH_scaffold_118p00110, C04p12510, A03p45630, A02p00470, A09p63770, C05p24190, C08p04080, C07p42270, C08p47270, A07p26050, C02p38700, A03p40960, C08p15480, A04p27010, A06p09450, A05p10120, C07p23190, C08p37450,
C06p22220, C02p42690, C04p58130, C03p45820, C03p12760, C04p02120, A02p25420, C07p48440, A08p07990, C05p22920, A08p17230, C01p04810, C04p05200, C07p48500, A06p21540, C07p62390, C05p18750, C03p52620, C02p40410, A01p01500, A01p20280, A06p26320, A03p45080, A09p30080, A02p43150,
C08p30790, A04p33860, C04p06440, C04p48030, A01p00020, C04p22940, C02p38840, A10p17820, C02p26440, C04p10310, C07p26810, C09p71410, C03p12800, A01p19800, C03p55940, A02p24600, C02p18450, C02p55520, C04p28790, A07p00020, A06p30800

Cell wall organisation > cell wall hydroxycinnamic acids (2):
A03p43700, C03p53820

Cell wall organisation > lignin (141):
A01p02410, A01p02540, A01p04200, A01p07920, A01p13090, A01p15880, A01p15890, A01p17500, A01p17510, A01p21550, A01p23890, A01p30720, A01p30760, A02p06650, A02p10520, A02p14620, A02p14640, A02p23140, A03p11370, A03p14780, A03p23020, A03p47850, A03p47870, A03p52930, A03p55340,
A03p57460, A03p59610, A03p62580, A03p62750, A03p64120, A03p64240, A04p19290, A04p29190, A04p31250, A05p01950, A05p07960, A05p16130, A05p16880, A05p30150, A05p38030, A06p01640, A06p11970, A06p18860, A06p27980, A06p33370, A06p48740, A07p00200, A07p02540, A07p12400, A07p17270,
A07p17640, A07p29350, A07p34510, A07p44860, A08p11180, A08p17170, A08p19350, A08p26760, A09p09840, A09p10070, A09p44100, A09p61080, A10p09940, A10p11460, A10p11480, A10p15370, A10p17210, C01p02620, C01p02720, C01p04580, C01p08840, C01p19820, C01p19840, C01p22070, C01p24020,
C01p26920, C01p29600, C01p39090, C01p39100, C02p00270, C02p11940, C02p23690, C02p23710, C02p23740, C02p36900, C03p13120, C03p17280, C03p27310, C03p58960, C03p65900, C03p73240, C03p86140, C03p88810, C03p89130, C04p02290, C04p09610, C04p54750, C04p66400, C04p68640, C05p14170,
C05p45580, C05p56790, C06p01130, C06p08210, C06p08230, C06p08250, C06p14280, C06p16670, C06p33240, C06p42000, C06p53670, C07p00490, C07p04760, C07p04790, C07p18330, C07p25120, C07p25610, C07p45840, C07p45850, C07p51380, C07p51390, C07p53630, C07p55670, C07p57650, C07p60140,
C07p60330, C07p61600, C07p61700, C07p63400, C08p23860, C08p26240, C08p44670, C09p11650, C09p11930, C09p41650, C09p44400, C09p44420, C09p44460, C09p51080, C09p52530, C09p72500

Cell wall organisation > callose (40):
A02p01630, A02p13570, A02p32230, A03p35120, A05p09030, A05p34860, A05p35880, A05p41040, A07p21140, A07p24480, A08p33220, A09p02830, A09p10430, A09p25870, A09p33490, A09p66950, A10p04280, A10p05140, A10p25180, BNapus_Darmor_BZH_scaffold_109p00200, C02p05840, C02p21880, C02p49830, C03p42710, C04p11160,
C04p17680, C05p03930, C05p04740, C05p32360, C05p52710, C05p54310, C05p60210, C06p20520, C06p25880, C08p14970, C08p51190, C09p02920, C09p12370, C09p32750, C09p64090

Cell wall organisation > sporopollenin (44):
- A01p03140
- A01p03680
- A01p23320
- A01p40340
- A02p01880
- A02p09350
- A03p27110
- A03p63170
- A04p29090
- A05p37370
- A05p39780
- A07p34920
- A07p35800
- A08p16510
- A08p21880
- A09p39410
- A09p39460
- A09p44730
- A10p00630
- A10p13330
- A10p18540
- A10p24740
- A10p24830
- C01p03490
- C01p03960
- C01p28960
- C01p51870
- C02p06100
- C02p15500
- C03p32570
- C03p80650
- C03p85350
- C04p66320
- C05p00660
- C05p24980
- C05p24990
- C05p58820
- C06p40400
- C06p41380
- C07p60810
- C09p15750
- C09p47260
- C09p54390
- C09p63680

Cell wall organisation > cutin and suberin (233):
A01p04530, A01p09130, A01p15450, A01p24910, A01p24920, A02p01530, A02p04440, A02p04860, A02p07460, A02p08190, A02p10990, A02p11090, A02p17680, A02p17700, A02p18370, A02p24090, A02p40820, A02p41130, A03p01730, A03p05620, A03p08480, A03p10730, A03p12020, A03p12550, A03p12570,
A03p12580, A03p15080, A03p15170, A03p18280, A03p18770, A03p19650, A03p20810, A03p21780, A03p21790, A03p29080, A03p33560, A03p46340, A04p03490, A04p03500, A04p14080, A04p15030, A04p15630, A04p20490, A04p25260, A04p25820, A04p28890, A04p28900, A04p29210, A04p32590, A04p34540,
A05p01140, A05p05930, A05p07930, A05p08270, A05p12030, A05p12890, A05p16190, A05p19530, A05p27630, A05p37940, A05p38590, A05p43140, A06p02470, A06p11370, A06p13900, A06p18560, A06p18980, A06p21840, A06p26880, A06p28090, A06p30180, A06p34740, A06p36120, A06p38910, A07p11490,
A07p11530, A07p20630, A07p21010, A07p30020, A08p10080, A08p17380, A08p25930, A08p25990, A08p30710, A08p31620, A09p00510, A09p00530, A09p04620, A09p06200, A09p14470, A09p18700, A09p18710, A09p18720, A09p18740, A09p18760, A09p18780, A09p18790, A09p38020, A09p38240, A09p39810,
A09p49540, A09p61470, A09p69170, A09p69180, A09p69380, A10p00400, A10p00410, A10p10880, A10p11000, A10p15180, A10p18330, A10p18410, A10p21670, A10p21680, A10p21700, A10p26540, A10p30310, A10p31470, BNapus_Darmor_BZH_scaffold_145p00180, BNapus_Darmor_BZH_scaffold_38p00620, C01p04910, C01p10720, C01p31110, C01p31130, C02p05750,
C02p09320, C02p09340, C02p09860, C02p10860, C02p10900, C02p13020, C02p13840, C02p18190, C02p18410, C02p29380, C02p29410, C02p30440, C02p37940, C02p47210, C02p60720, C02p60990, C03p02140, C03p06570, C03p09880, C03p12350, C03p14100, C03p14750, C03p17590, C03p17700, C03p21330,
C03p21930, C03p22910, C03p24460, C03p24470, C03p25820, C03p25840, C03p35140, C03p40760, C03p62890, C03p67520, C03p69070, C03p74660, C03p74720, C03p86400, C04p01300, C04p06860, C04p09580, C04p10240, C04p15610, C04p16910, C04p35780, C04p35810, C04p48110, C04p49320, C04p49910,
C04p56260, C04p62320, C04p63030, C04p66150, C04p66170, C04p66430, C04p70290, C04p72300, C05p00430, C05p00450, C05p13500, C05p16220, C05p24590, C05p26540, C05p26740, C05p43010, C05p56720, C05p57480, C05p62880, C06p06620, C06p10900, C06p13120, C06p19550, C06p20320, C06p34440,
C07p17340, C07p17420, C07p39420, C07p42460, C07p43740, C07p44360, C08p17120, C08p18210, C08p23710, C08p24160, C08p45040, C08p53730, C08p53740, C09p00330, C09p00350, C09p04940, C09p06850, C09p17460, C09p23380, C09p23390, C09p23590, C09p43230, C09p43440, C09p49700, C09p54100,
C09p54170, C09p54180, C09p59400, C09p59430, C09p65690, C09p66260, C09p70720, C09p72160
